Acetyl-CoA biosynthesis in Metabacillus sediminilitoris

Class: Metabolic intermediate biosynthesis. Proteins placed by automatic annotation (unreviewed entries).

Sub-pathway: acetyl-CoA from acetate
Step 1 of 2: acetate kinase (EC 2.7.2.1). Genes: ackA (E6W99_19770, A0A4S4BQY4), ackA (E6W99_04720, A0A4S4C2N7)
  acetate + ATP = acetyl phosphate + ADP [RHEA:11352]
